LPS lipid A biosynthesis in Halothiobacillus diazotrophicus

Class: Bacterial outer membrane biogenesis. Proteins placed by automatic annotation (unreviewed entries).

Member: glucosamine-1-phosphate N-acetyltransferase (EC 2.3.1.157); UDP-N-acetylglucosamine diphosphorylase (EC 2.7.7.23). Genes: glmU (A9404_08650, A0A191ZHW9)
  alpha-D-glucosamine 1-phosphate + acetyl-CoA = N-acetyl-alpha-D-glucosamine 1-phosphate + CoA + H(+) [RHEA:13725]
  N-acetyl-alpha-D-glucosamine 1-phosphate + UTP + H(+) = UDP-N-acetyl-alpha-D-glucosamine + diphosphate [RHEA:13509]
Member: UDP-3-O-(3-hydroxymyristoyl)glucosamine N-acyltransferase (EC 2.3.1.191). Genes: lpxD (A9404_00745, A0A191ZE09)
  a UDP-3-O-[(3R)-3-hydroxyacyl]-alpha-D-glucosamine + a (3R)-hydroxyacyl-[ACP] = a UDP-2-N,3-O-bis[(3R)-3-hydroxyacyl]-alpha-D-glucosamine + holo-[ACP] + H(+) [RHEA:53836]
Member: lipid-A-disaccharide synthase (EC 2.4.1.182). Genes: lpxB (A9404_00765, A0A191ZE11)
  a lipid X + a UDP-2-N,3-O-bis[(3R)-3-hydroxyacyl]-alpha-D-glucosamine = a lipid A disaccharide + UDP + H(+) [RHEA:67828]
